Acarbose and validamycin biosynthesis - Capnocytophaga canimorsus
KEGG pathway ccm00525
Organism: Capnocytophaga canimorsus (Prokaryotes > Bacteria > Bacteroidota > Capnocytophaga)
Projected from a reference pathway through KEGG orthologs, so not all of it need apply to this organism.
Class: Metabolism > Biosynthesis of other secondary metabolites

## Reactions
* D-Glucose 1-phosphate => dTDP-glucose. dTTP + D-Glucose 1-phosphate <=> Diphosphate + dTDP-glucose (R02328, EC 2.7.7.24). Catalysed by glucose-1-phosphate thymidylyltransferase: Ccan_23410.
* dTDP-glucose => dTDP-4-oxo-6-deoxy-D-glucose. dTDP-glucose <=> dTDP-4-oxo-6-deoxy-D-glucose + H2O (R06513, EC 4.2.1.46). Catalysed by dTDP-glucose 4,6-dehydratase: Ccan_02290, Ccan_22700.
